# Mycolic acid biosynthesis - Metabacillus litoralis
KEGG pathway mlit00074
Organism: Metabacillus litoralis (Prokaryotes > Bacteria > Bacilli > Metabacillus)
Derived from the reference map by orthology, which does not show that the pathway is active here.
Class: Metabolism > Lipid metabolism

[Reactions]
- Malonyl-CoA + Acyl-carrier protein => Malonyl-[acyl-carrier protein]. Malonyl-CoA + Acyl-carrier protein <=> CoA + Malonyl-[acyl-carrier protein] (R01626, EC 2.3.1.39). Catalysed by [acyl-carrier-protein] S-malonyltransferase: fabD (KDJ21_021375).
- Apo-[acyl-carrier protein] => Acyl-carrier protein. CoA + Apo-[acyl-carrier protein] <=> Adenosine 3',5'-bisphosphate + Acyl-carrier protein (R01625, EC 2.7.8.7). Catalysed by holo-[acyl-carrier protein] synthase: acpS (KDJ21_003675).

[Other genes on the map]
- acpP (KDJ21_021365): acyl carrier protein [K02078]
